Or5i1
Organism: Rattus norvegicus (translated from human by orthology)
Evidence: text mining, prediction, high-throughput screens or automatic expansion of pathway diagrams; not curated as such by hand
Identifier: F1M660

Text-mined or predicted regulation:
1. Transcription factors without a cited paper, each regulates transcription of Or5i1: A0A8I5ZMQ8 [PAZAR, DoRothEA confidence D]